A KEGG organism pathway
Organism: Borrelia maritima (Prokaryotes > Bacteria > Spirochaetota > Borreliella)
The steps and any description are KEGG's general ones. This genome's genes are matched to them by orthology.
Only part of this genome's gene assignments is listed here.

Reactions:
L-Alanine <=> D-Alanine (R00401, EC 5.1.1.1). Catalysed by alanine racemase: alr (DB723_00770).
D-Glutamate => UDP-N-acetylmuramoyl-L-alanyl-D-glutamate. ATP + UDP-N-acetylmuramoyl-L-alanine + D-Glutamate <=> ADP + Orthophosphate + UDP-N-acetylmuramoyl-L-alanyl-D-glutamate (R02783, EC 6.3.2.9). Catalysed by UDP-N-acetylmuramoylalanine--D-glutamate ligase: murD (DB723_02915).
L-Glutamate <=> D-Glutamate (R00260, EC 5.1.1.3). Catalysed by glutamate racemase: murI (DB723_00485).

Name of this pathway: D-Amino acid metabolism - Borrelia maritima
KEGG pathway bmat00470
Class: Metabolism > Metabolism of other amino acids
